Lipid metabolism > fatty acid synthesis > mitochondrial Type II fatty acid synthase (mtFAS) system > phosphopantetheinyl transferase (mtPPT)
Arabidopsis thaliana, MapMan bin assignment (Mercator4 X4, Ensembl Plants 39)

Identifier: 5.1.6.2
Parent bin: Lipid metabolism > fatty acid synthesis > mitochondrial Type II fatty acid synthase (mtFAS) system

Genes assigned to this bin (2):
- AT2G02765 (L-aminoadipate-semialdehyde dehydrogenase-phosphopantetheinyl transferase)
- AT3G11470 (4'-phosphopantetheinyl transferase superfamily)
